Fatty acid biosynthesis in Leadbetterella byssophila DSM 17132

Class: Lipid metabolism. Proteins placed by automatic annotation (unreviewed entries).

Member: beta-ketoacyl-[acyl-carrier-protein] synthase III (EC 2.3.1.180). Genes: fabH (Lbys_1686, E4RZG9)
  malonyl-[ACP] + acetyl-CoA + H(+) = 3-oxobutanoyl-[ACP] + CO2 + CoA [RHEA:12080]
Member: 3-oxoacyl-[acyl-carrier-protein] reductase (EC 1.1.1.100). Genes: Lbys_1004 (E4RS82)
  a (3R)-hydroxyacyl-[ACP] + NADP(+) = a 3-oxoacyl-[ACP] + NADPH + H(+) [RHEA:17397]
Member: beta-ketoacyl-[acyl-carrier-protein] synthase I (EC 2.3.1.41); beta-ketoacyl-[acyl-carrier-protein] synthase II (EC 2.3.1.179). Genes: Lbys_1171 (E4RTN4), Lbys_2368 (E4RX05)
  a fatty acyl-[ACP] + malonyl-[ACP] + H(+) = a 3-oxoacyl-[ACP] + holo-[ACP] + CO2 [RHEA:22836]
  (9Z)-hexadecenoyl-[ACP] + malonyl-[ACP] + H(+) = 3-oxo-(11Z)-octadecenoyl-[ACP] + holo-[ACP] + CO2 [RHEA:55040]
Other members. Genes: acpP (Lbys_2369, E4RX06), Lbys_1689 (E4RZH2)
